A KEGG organism pathway
Organism: Kocuria rhizophila (Prokaryotes > Bacteria > Actinomycetota > Kocuria)
The steps and any description are KEGG's general ones. This genome's genes are matched to them by orthology.

[Genes]
KRH_11280: putative ribonuclease [K08300; EC 3.1.26.12]
eno (KRH_17820): enolase [K01689; EC 4.2.1.11]
gpsI (KRH_15950): guanosine pentaphosphate synthetase/polynucleotide phosphorylase [K00962; EC 2.7.7.8]
deaD (KRH_05600): ATP-dependent DEAD-box RNA helicase DeaD [K05592; EC 5.6.2.7]
KRH_18990: putative ATP-dependent DNA helicase [K03654; EC 5.6.2.4]
recQ (KRH_23310): ATP-dependent DNA helicase RecQ [K03654; EC 5.6.2.4]
rho (KRH_09670): transcription termination factor Rho [K03628]
KRH_15900: hypothetical protein [K12574; EC 3.1.-.-]
dnaK (KRH_03980): chaperone protein DnaK [K04043]
groEL (KRH_06760): 60 kDa chaperonin [K04077; EC 5.6.1.7]
groEL (KRH_18370): 60 kDa chaperonin [K04077; EC 5.6.1.7]
ppk2 (KRH_05780): polyphosphate kinase 2 [K22468; EC 2.7.4.34]
ppk2 (KRH_06480): polyphosphate kinase 2 [K22468; EC 2.7.4.34]
KRH_23430: tRNA nucleotidyltransferase [K00974; EC 2.7.7.72, 3.1.3.-, 3.1.4.-]

Name of this pathway: RNA degradation - Kocuria rhizophila
KEGG pathway krh03018
Class: Genetic Information Processing > Folding, sorting and degradation
